One subsystem of AGORA2 Bifidobacterium boum DSM 20432, a genome-scale metabolic model of Bifidobacterium boum DSM 20432, version 2.01: 5 reactions and 5 genes.

reaction | equation | compartment | EC | gene rule | PMID
Glycoaldehyde:CO2 ligase | Carbon dioxide + glycolaldehyde -> proton + 3-hydroxypyruvate | cytosol | 4.1.1.40 | g.239935.CDS.891 | -
Glyoxylate Oxidase | glyoxylate + Water + Nicotinamide adenine dinucleotide -> 2 proton + Nicotinamide adenine dinucleotide - reduced + oxalate(2-) | cytosol | - | g.239935.CDS.1344 | -
Glycerate Kinase | ATP + D-glycerate -> D-Glycerate 2-phosphate + ADP + proton | cytosol | 2.7.1.165, 2.7.1.31 | g.239935.CDS.289 | -
lacaldehyde reductase (S-propane-1,2-diol forming) | proton + (S)-lactaldehyde + Nicotinamide adenine dinucleotide - reduced <-> (S)-propane-1,2-diol + Nicotinamide adenine dinucleotide | cytosol | 1.1.1.77 | g.239935.CDS.1258 or g.239935.CDS.1258 | -
Phosphoglycolate Phosphatase | 2-phosphonatoglycolate(3-) + Water -> glycolate + hydrogenphosphate | cytosol | 3.1.3.18 | g.239935.CDS.914 | -

Genes: g.239935.CDS.891, g.239935.CDS.1344, g.239935.CDS.289, g.239935.CDS.1258, g.239935.CDS.914

Subsystem: Glyoxylate and dicarboxylate metabolism